16S rRNA modification in Candidatus Melainabacteria bacterium

Genome GCA_016699165.1 (Other_Bacteria); 10 of 16 orthologous groups present.

- RsmA, 16S rRNA A1518 and A1519 N6-dimethyltransferase RsmA/KsgA/DIM1 (COG0030; EC 2.1.1.182): IPG59_00715 (QQR58041.1, 285 aa)
- RsmB, 16S rRNA C967 or C1407 C5-methylase, RsmB/RsmF family (COG0144; EC 2.1.1.176): IPG59_04665 (QQR58794.1, 472 aa)
- RsmD, 16S rRNA G966 N2-methylase RsmD (COG0742; EC 2.1.1.171): IPG59_04170 (QQR58702.1, 192 aa)
- RsmE, 16S rRNA U1498 N3-methylase RsmE (COG1385; EC 2.1.1.193): IPG59_16695 (QQR56623.1, 265 aa)
- RsmG, 16S rRNA G527 N7-methylase RsmG (COG0357; EC 2.1.1.170): IPG59_15540 (QQR56411.1, 246 aa)
- RmsH, 16S rRNA C1402 N4-methylase RsmH (COG0275; EC 2.1.1.199): IPG59_19090 (QQR57069.1, 320 aa)
- RsmI, 16S rRNA C1402 (ribose-2'-O) methylase RsmI (COG0313; EC 2.1.1.198): IPG59_05000 (QQR58856.1, 290 aa)
- RimM, 16S rRNA maturation factor RimM (COG0806): IPG59_15790 (QQR56458.1, 179 aa)
- RsuA, 16S rRNA U516 or 23S rRNA U2605 pseudouridylate synthase RsuA (COG1187; EC 5.4.99.19): IPG59_09365 (QQR59676.1, 250 aa), IPG59_19670 (QQR57178.1, 218 aa)
- YbeY, 16S rRNA maturation RNase YbeY (COG0319): IPG59_19330 (QQR57115.1, 175 aa)
Not found in this genome: RsmC (COG2813), IMP4 (COG2136), Nop10 (COG2260), Tsr3 (COG2042), GAR1 (COG3277), RlmE (COG0293)
